Reactions with no subsystem in Vallitalea guaymasensis L81
Subsystem of AGORA2 Vallitalea guaymasensis L81, a genome-scale metabolic model of Vallitalea guaymasensis L81, version 2.01. It holds 6 reactions and 15 genes.

reaction | equation | compartment | EC | gene rule | PMID
ATP synthase (four protons for one ATP) | ADP [cytosol] + 4 H+ [extracellular space] + phosphate [cytosol] → ATP [cytosol] + H2O [cytosol] + 3 H+ [cytosol] | several | 3.6.3.14 | unknown genes and VguL81_RS11620 and unknown genes and VguL81_RS11625 and VguL81_RS11630 and VguL81_RS11615 | -
cytochrome oxidase bd (ubiquinol-8: 2 protons) | 2 H+ [cytosol] + 0.5 O2 [cytosol] + Ubiquinol-8 [cytosol] → H2O [cytosol] + 2 H+ [extracellular space] + Ubiquinone-8 [cytosol] | several | 1.10.3.14 | (VguL81_RS03950 or VguL81_RS03605 or VguL81_RS03840 or VguL81_RS16690) and (VguL81_RS03185 or VguL81_RS03275 or VguL81_RS16290 or VguL81_RS03600 or VguL81_RS03945 or VguL81_RS16695) and unknown genes | -
Nitrate reductase (Menaquinol-8) | 2 H+ [cytosol] + Menaquinol 8 [cytosol] + Nitrate [cytosol] → H2O [cytosol] + 2 H+ [extracellular space] + Menaquinone 8 [cytosol] + Nitrite [cytosol] | several | 1.7.99.4 | VguL81_RS16435 | -
bio1 | 0.0079397 10-Formyltetrahydrofolate + 0.0079397 2-Demethylmenaquinone 8 + 0.0079397 5-Methyltetrahydrofolate + 0.0079397 acyl carrier protein + 0.0018061 Peptidoglycan polymer (n subunits) + 0.0079397 Adenosylcobalamin + 0.0018061 Anteisoheptadecanoyllipoteichoic acid (n=24), linked, unsubstituted + 0.0018061 Anteisoheptadecanoyllipoteichoic acid (n=24), linked, N-acetyl-D-glucosamine + 0.0018061 Anteisoheptadecanoyllipoteichoic acid (n=24), linked, D-alanine substituted + 0.0018061 Anteisoheptadecanoyllipoteichoic acid (n=24), linked, glucose substituted + 0.26756 L-alanine + 0.0079397 S-Adenosyl-L-methionine + 0.1934 L-arginine + 0.14833 L-asparagine + 0.14833 L-aspartate + 41.2914 ATP + 0.0079397 calcium(2+) + 0.0079397 Chloride + 0.0085871 cardiolipin (tetraoctadecanoyl, n-C18:0) + 0.0085871 cardiolipin (14-methyl-hexadecanoyl, anteiso-C17) + 0.0085871 cardiolipin (15-methyl-hexadecanoyl, iso-C17) + 0.0079397 CoA + 0.0079397 Co2+ + 0.026124 CTP + 0.0079397 Cu2+ + 0.056954 L-cysteine + 0.018492 dATP + 0.0083861 dCTP + 0.0083861 dGTP + DNA replication + 0.018492 dTTP + 0.0079397 FAD + 0.0079397 Fe2+ + 0.0079397 Fe3+ + 0.261 L-glutamine + 0.261 L-glutamate + 0.40933 Glycine + 0.0018061 glycerol teichoic acid (n=45), linked, unsubstituted + 0.0018061 glycerol teichoic acid (n=45), linked, D-ala substituted + 0.0018061 glycerol teichoic acid (n=45), linked, glucose substituted + 0.0079397 Reduced glutathione + 0.042403 GTP + 41.257 H+ + 0.081948 L-histidine + 0.0018061 Isoheptadecanoyllipoteichoic acid (n=24), linked, unsubstituted + 0.0018061 Isoheptadecanoyllipoteichoic acid (n=24), linked, N-acetyl-D-glucosamine + 0.0018061 Isoheptadecanoyllipoteichoic acid (n=24), linked, D-alanine substituted + 0.0018061 Isoheptadecanoyllipoteichoic acid (n=24), linked, glucose substituted + 0.27043 L-isoleucine + 0.0079397 potassium + 0.34746 L-leucine + 0.3237 L-lysine + 0.1135 L-methionine + 0.0079397 magnesium + 0.0079397 Mn2+ + 0.0079397 Menaquinone 8 + 0.0079397 NAD+ + 0.0079397 NADP+ + 0.0085871 phosphatidylethanolamine (dioctadecanoyl, n-C18:0) + 0.0085871 Phosphatidylethanolamine (14-methyl-hexadecanoyl, anteiso-C17) + 0.0085871 Phosphatidylethanolamine (15-methyl-hexadecanoyl, iso-C17) + 0.0085871 Phosphatidylglycerol (dioctadecanoyl, n-C18:0) + 0.0085871 Phosphatidylglycerol (14-methyl-hexadecanoyl, anteiso-C17) + 0.0085871 Phosphatidylglycerol (15-methyl-hexadecanoyl, iso-C17) + 0.17619 L-phenylalanine + 0.0079397 Protoheme + 0.16103 L-proline + Protein biosynthesis + 0.0079397 Putrescine + 0.0079397 Pyridoxal 5-phosphate + 0.0079397 Ubiquinone-8 + 0.0079397 Riboflavin + RNA transcription + 0.21675 L-serine + 0.0079397 Siroheme + 0.0079397 sulfate + 0.0079397 Spermidine + 0.0018061 Stearoyllipoteichoic acid (n=24), linked, unsubstituted + 0.0018061 Stearoyllipoteichoic acid (n=24), linked, N-acetyl-D-glucosamine + 0.0018061 Stearoyllipoteichoic acid (n=24), linked, D-alanine substituted + 0.0018061 Stearoyllipoteichoic acid (n=24), linked, glucose substituted + 0.0018061 minor teichoic acid (acetylgalactosamine glucose phosphate, n=30) + 0.0079397 5,6,7,8-Tetrahydrofolate + 0.0079397 Thiamine diphosphate + 0.18684 L-threonine + 0.054496 L-tryptophan + 0.11104 L-tyrosine + 0.0018061 Undecaprenyl diphosphate + 0.028225 UTP + 0.30772 L-valine + 0.0079397 Zinc → 0.0072242 Peptidoglycan polymer (n-1 subunits) + 41.257 ADP + 0.0079397 apoprotein + Produced biomass + 0.0079397 Cobinamide + 0.0079397 5,6-Dimethylbenzimidazole + 45.354 H2O + 41.2491 phosphate + 0.1849 Diphosphate | cytosol | - | - | -
nitrite Reductase (NADH) | 5 H+ + 3 NADH + Nitrite → 2 H2O + 3 NAD+ + Ammonium | cytosol | 1.7.1.15 | unknown genes and VguL81_RS16435 | -
Nitrite reductase (NADP) | 5 H+ + 3 NADPH + Nitrite → 2 H2O + 3 NADP+ + Ammonium | cytosol | 1.7.1.4 | VguL81_RS16435 | -

Genes: VguL81_RS11620, VguL81_RS11625, VguL81_RS11630, VguL81_RS11615, VguL81_RS03950, VguL81_RS03605, VguL81_RS03840, VguL81_RS16690, VguL81_RS03185, VguL81_RS03275, VguL81_RS16290, VguL81_RS03600, VguL81_RS03945, VguL81_RS16695, VguL81_RS16435